Organism: Streptomyces liangshanensis. Proteins placed by automatic annotation (unreviewed entries).

Sub-pathway: (4-hydroxyphenyl)pyruvate from prephenate (NAD(+) route)
Step 1 of 1: prephenate dehydrogenase (EC 1.3.1.12). Genes: HA039_27160 (A0A6G9H593)
  prephenate + NAD(+) = 3-(4-hydroxyphenyl)pyruvate + CO2 + NADH [RHEA:13869]

Pathway: L-tyrosine biosynthesis (amino-acid biosynthesis) in Streptomyces liangshanensis.
